Pathway: Degradation of flavonoids - Nocardia mangyaensis
KEGG pathway nsl00946
Organism: Nocardia mangyaensis (Prokaryotes > Bacteria > Actinomycetota > Nocardia)
Derived from the reference map by orthology, which does not show that the pathway is active here.
Class: Metabolism > Biosynthesis of other secondary metabolites

Flavonoids are polyphenolic compounds with the C6-C3-C6 skeleton structure. Natural flavonoids, including their O-glycoside and C-glycoside forms, are synthesized as plant secondary metabolites and thus ubiquitously found in foods of plant origin. Because of the potential health benefits of dietary flavonoids, there has been much interest in characterizing the involvement of gut microbiome and identifying key metabolites and their interactions. For example, equol metabolized from soy products is known to have estrogenic activity.

Reactions:
- Daidzin => Daidzein. Daidzin + H2O <=> Daidzein + beta-D-Glucose (R13051, EC 3.2.1.21). Catalysed by beta-glucosidase: BOX37_05705, BOX37_14415; beta-glucosidase: BOX37_14120, BOX37_14330, BOX37_16445.
- Genistin => Genistein. Genistin + H2O <=> Genistein + beta-D-Glucose (R13052, EC 3.2.1.21). Catalysed by beta-glucosidase: BOX37_05705, BOX37_14415; beta-glucosidase: BOX37_14120, BOX37_14330, BOX37_16445.
- Isoquercitrin => Quercetin. Isoquercitrin + H2O <=> Quercetin + beta-D-Glucose (R13065, EC 3.2.1.21). Catalysed by beta-glucosidase: BOX37_05705, BOX37_14415; beta-glucosidase: BOX37_14120, BOX37_14330, BOX37_16445.
- Naringenin 7-O-beta-D-glucoside => Naringenin. Naringenin 7-O-beta-D-glucoside + H2O <=> Naringenin + beta-D-Glucose (R13081, EC 3.2.1.21). Catalysed by beta-glucosidase: BOX37_05705, BOX37_14415; beta-glucosidase: BOX37_14120, BOX37_14330, BOX37_16445.
